A KEGG organism pathway
Organism: Pseudomonas nanhaiensis (Prokaryotes > Bacteria > other Gammaproteobacteria > Halopseudomonas)
Genes are placed on KEGG's reference pathway by orthology. The organism may not use every step.
Only part of this genome's gene assignments is listed here.

Reaction sequence 1
(1) Choline => Betaine aldehyde. Choline + Acceptor <=> Betaine aldehyde + Reduced acceptor (R01025, EC 1.1.99.1). Catalysed by choline dehydrogenase: betA (KEM63_10600).
(2) Betaine aldehyde => Betaine. Betaine aldehyde + NAD+ + H2O <=> Betaine + NADH + 2 H+ (R02565, EC 1.2.1.8). Catalysed by betaine-aldehyde dehydrogenase: betB (KEM63_10605). Alternatively: Betaine aldehyde + NADP+ + H2O <=> Betaine + NADPH + 2 H+ (R02566, EC 1.2.1.8). Catalysed by betaine-aldehyde dehydrogenase: betB.

Reaction sequence 2 (genes listed for only part of it)
(1) Tetrahydrofolate <=> 5,10-Methylenetetrahydrofolate. 5,10-Methylenetetrahydrofolate + Glycine + H2O <=> Tetrahydrofolate + L-Serine (R00945, EC 2.1.2.1). Catalysed by glycine hydroxymethyltransferase: KEM63_03580.
(2) 5,10-Methylenetetrahydrofolate <=> 5,10-Methenyltetrahydrofolate. 5,10-Methylenetetrahydrofolate + NADP+ <=> 5,10-Methenyltetrahydrofolate + NADPH (R01220, EC 1.5.1.5). Catalysed by methylenetetrahydrofolate dehydrogenase (NADP+) / methenyltetrahydrofolate cyclohydrolase: folD (KEM63_09355).
(3) 5,10-Methenyltetrahydrofolate <=> 10-Formyltetrahydrofolate. 5,10-Methenyltetrahydrofolate + H2O <=> 10-Formyltetrahydrofolate + H+ (R01655, EC 3.5.4.9). Catalysed by methylenetetrahydrofolate dehydrogenase (NADP+) / methenyltetrahydrofolate cyclohydrolase: folD.
(4) 10-Formyltetrahydrofolate <=> Tetrahydrofolate. Reaction R00943.

Reaction sequence 3 (genes listed for only part of it)
(1) L-Methionine => S-Adenosyl-L-methionine. Orthophosphate + Diphosphate + S-Adenosyl-L-methionine <=> ATP + L-Methionine + H2O (R00177, EC 2.5.1.6). Catalysed by S-adenosylmethionine synthetase: metK (KEM63_02060).
(2) S-Adenosyl-L-methionine => S-Adenosyl-L-homocysteine. Reaction R04858.
(3) S-Adenosyl-L-homocysteine => L-Homocysteine. S-Adenosyl-L-homocysteine + H2O <=> Adenosine + L-Homocysteine (R00192, EC 3.13.2.1). Catalysed by adenosylhomocysteinase: KEM63_02050.
(4) L-Serine + L-Homocysteine => L-Cystathionine. Reaction R01290.

Further reactions
5-Methyltetrahydrofolate <=> Tetrahydrofolate. 5-Methyltetrahydrofolate + L-Homocysteine <=> Tetrahydrofolate + L-Methionine (R00946, EC 2.1.1.13). Catalysed by 5-methyltetrahydrofolate--homocysteine methyltransferase: metH (KEM63_09170).
Tetrahydrofolate <=> 5,10-Methylenetetrahydrofolate. [Protein]-S8-aminomethyldihydrolipoyllysine + Tetrahydrofolate <=> Dihydrolipoylprotein + 5,10-Methylenetetrahydrofolate + Ammonia (R04125, EC 2.1.2.10). Catalysed by glycine cleavage system T protein (aminomethyltransferase): gcvT (KEM63_02375).
5,10-Methylenetetrahydrofolate <=> Dihydrofolate. dUMP + 5,10-Methylenetetrahydrofolate <=> Dihydrofolate + dTMP (R02101, EC 2.1.1.45). Catalysed by thymidylate synthase: KEM63_02515.
Dihydrofolate <=> Tetrahydrofolate. Tetrahydrofolate + NAD+ <=> Dihydrofolate + NADH + H+ (R00936, EC 1.5.1.3). Catalysed by dihydrofolate reductase: KEM63_02520; dihydromonapterin reductase / dihydrofolate reductase: folM (KEM63_13830).
Dihydrofolate <=> Tetrahydrofolate. Tetrahydrofolate + NADP+ <=> Dihydrofolate + NADPH + H+ (R00939, EC 1.5.1.3). Catalysed by dihydrofolate reductase: KEM63_02520; dihydromonapterin reductase / dihydrofolate reductase: folM.
5,10-Methylenetetrahydrofolate => 5-Methyltetrahydrofolate. 5-Methyltetrahydrofolate + NAD+ <=> 5,10-Methylenetetrahydrofolate + NADH + H+ (R07168, EC 1.5.1.54). Catalysed by methylenetetrahydrofolate reductase (NADH): metF (KEM63_02045).
5,10-Methenyltetrahydrofolate => Folinic acid. Folinic acid <=> 5,10-Methenyltetrahydrofolate + H2O (R02300, EC 2.1.2.10). Catalysed by glycine cleavage system T protein (aminomethyltransferase): gcvT.
Folinic acid => 5,10-Methenyltetrahydrofolate. ATP + Folinic acid + H+ <=> ADP + Orthophosphate + 5,10-Methenyltetrahydrofolate (R02301, EC 6.3.3.2). Catalysed by 5-formyltetrahydrofolate cyclo-ligase: KEM63_02325.
5,10-Methenyltetrahydrofolate => Tetrahydrofolate. 5'-Phosphoribosylglycinamide + 5,10-Methenyltetrahydrofolate + H2O <=> 5'-Phosphoribosyl-N-formylglycinamide + Tetrahydrofolate (R04326, EC 2.1.2.2). Catalysed by phosphoribosylglycinamide formyltransferase 1: purN (KEM63_12085).
10-Formyltetrahydrofolate => Tetrahydrofolate. 10-Formyltetrahydrofolate + H2O <=> Formate + Tetrahydrofolate (R00944, EC 3.5.1.10). Catalysed by formyltetrahydrofolate deformylase: purU (KEM63_04965).
10-Formyltetrahydrofolate <=> Tetrahydrofolate. 10-Formyltetrahydrofolate + 5'-Phosphoribosylglycinamide <=> Tetrahydrofolate + 5'-Phosphoribosyl-N-formylglycinamide (R04325, EC 2.1.2.2). Catalysed by phosphoribosylglycinamide formyltransferase 1: purN.
10-Formyltetrahydrofolate <=> Tetrahydrofolate. 10-Formyltetrahydrofolate + 1-(5'-Phosphoribosyl)-5-amino-4-imidazolecarboxamide <=> Tetrahydrofolate + 1-(5'-Phosphoribosyl)-5-formamido-4-imidazolecarboxamide (R04560, EC 2.1.2.3). Catalysed by phosphoribosylaminoimidazolecarboxamide formyltransferase / IMP cyclohydrolase: purH (KEM63_04000).
Folate => Tetrahydrofolate. Tetrahydrofolate + 2 NAD+ <=> Folate + 2 NADH + 2 H+ (R00937, EC 1.5.1.3). Catalysed by dihydrofolate reductase: KEM63_02520.
Folate => Tetrahydrofolate. Tetrahydrofolate + 2 NADP+ <=> Folate + 2 NADPH + 2 H+ (R00940, EC 1.5.1.3). Catalysed by dihydrofolate reductase: KEM63_02520.
Folate <=> Dihydrofolate. Dihydrofolate + NAD+ <=> Folate + NADH + H+ (R02235, EC 1.5.1.3). Catalysed by dihydrofolate reductase: KEM63_02520.
Folate <=> Dihydrofolate. Dihydrofolate + NADP+ <=> Folate + NADPH + H+ (R02236, EC 1.5.1.3). Catalysed by dihydrofolate reductase: KEM63_02520.

Other genes on the map
gcvP (KEM63_02385): aminomethyl-transferring glycine dehydrogenase [K00281; EC 1.4.4.2]
lpdA (KEM63_06085): dihydrolipoyl dehydrogenase [K00382; EC 1.8.1.4]
gcvH (KEM63_02380): glycine cleavage system H protein [K02437]

Name of this pathway: One carbon pool by folate - Pseudomonas nanhaiensis
KEGG pathway pnn00670
Class: Metabolism > Metabolism of cofactors and vitamins

Modules complete in this genome
Tetrahydrofolate biosynthesis, GTP => THF (M00126)
Betaine biosynthesis, choline => betaine (M00555)
Glycine cleavage system (M00621)
